Organism: Chlorocebus sabaeus
Source: Rat Genome Database Pathway Ontology annotations
Evidence codes: ISO sequence orthology

Genes annotated directly (18):
- VPS26B (VPS26 retromer complex component B): ISO PMID:25619244
- SNX1 (sorting nexin 1): ISO PMID:25619244
- WASHC3 (WASH complex subunit 3): ISO PMID:25619244
- SNX5 (sorting nexin 5): ISO PMID:25619244
- SNX3 (sorting nexin 3): ISO PMID:25619244
- WASHC4 (WASH complex subunit 4): ISO PMID:25619244
- WASHC1 (WASH complex subunit 1): ISO PMID:25619244
- ANKRD27 (ankyrin repeat domain 27): ISO PMID:25619244
- VPS29 (VPS29 retromer complex component): ISO PMID:25619244
- TBC1D5 (TBC1 domain family member 5): ISO PMID:25619244
- SNX2 (sorting nexin 2): ISO PMID:25619244
- VPS35 (VPS35 retromer complex component): ISO PMID:25619244
- SNX6 (sorting nexin 6): ISO PMID:25619244
- DNAJC13 (DnaJ heat shock protein family (Hsp40) member C13): ISO PMID:25619244
- SNX27 (sorting nexin 27): ISO PMID:25619244
- WASHC5 (WASH complex subunit 5): ISO PMID:25619244
- VPS26A (VPS26 retromer complex component A): ISO PMID:25619244
- EHD1 (EH domain containing 1): ISO PMID:25619244

Pathway: retromer-mediated pathway
The retromer complex is an important system for the selective cargo sorting for the endosome export pathways, primarily via the retrograde, but also the recycling pathway.
Identifier: PW:0002430
Parent terms: is a endosomal sorting pathway; part of endosome export pathway
Child terms with annotated genes: altered retromer-mediated pathway (2)
